Phosphatidylglycerol biosynthesis in Rhodanobacter lindaniclasticus

Class: Phospholipid metabolism. Proteins placed by automatic annotation (unreviewed entries).

Sub-pathway: phosphatidylglycerol from CDP-diacylglycerol
Step 2 of 2: phosphatidylglycerophosphatase (EC 3.1.3.27). Genes: B1991_15685 (A0A4S3KBS7)
  a 1,2-diacyl-sn-glycero-3-phospho-(1'-sn-glycero-3'-phosphate) + H2O = a 1,2-diacyl-sn-glycero-3-phospho-(1'-sn-glycerol) + phosphate [RHEA:33751]
